Organism: Paenibacillus larvae subsp. larvae DSM 25430. Proteins placed by automatic annotation (unreviewed entries).

Sub-pathway: biotin from 7,8-diaminononanoate
Step 2 of 2: biotin synthase (EC 2.8.1.6). Genes: bioB (ERIC2_c07820, V9W664)
  (4R,5S)-dethiobiotin + (sulfur carrier)-SH + 2 reduced [2Fe-2S]-[ferredoxin] + 2 S-adenosyl-L-methionine = (sulfur carrier)-H + biotin + 2 5'-deoxyadenosine + 2 L-methionine + 2 oxidized [2Fe-2S]-[ferredoxin] [RHEA:22060]

Not placed at a step:
Member: 8-amino-7-oxononanoate synthase (EC 2.3.1.47). Genes: ERIC2_c20130 (V9W465)
  6-carboxyhexanoyl-[ACP] + L-alanine + H(+) = (8S)-8-amino-7-oxononanoate + holo-[ACP] + CO2 [RHEA:42288]

Pathway: biotin biosynthesis (cofactor biosynthesis) in Paenibacillus larvae subsp. larvae DSM 25430.
